Pathway: Lipopolysaccharide biosynthesis - Leptospira cinconiae
KEGG pathway lcin00540
Organism: Leptospira cinconiae (Prokaryotes > Bacteria > Spirochaetota > Leptospira)
Genes are placed on KEGG's reference pathway by orthology. The organism may not use every step.
Only part of this genome's gene assignments is listed here.
Class: Metabolism > Glycan biosynthesis and metabolism

Lipopolysaccharide (LPS) is the major component of the outer membrane of Gram-negative bacteria consisting of three domains: a hydrophobic anchor called lipid A, a non-repeating core oligosaccharide (OS) and a repetitive glycan polymer called O-antigen or O-polysaccharide (O-PS). The enzymes for the biosynthesis of lipid A are well conserved among Gram-negative bacterial species. The core OS connecting lipid A with O-antigen is divided into inner and outer parts. Five core types, K-12 and R1-R4, are identified in Escherichia coli, with the common inner part composed of Kdo (ketodeoxyoctulosonic acid) and Hep (heptose) residues and the outer part made of various sugar residues. O-antigen is the most variable part used for serotyping of pathogenic Escherichia coli, where about 170 types are known. All three domains are involved in toxicity, pathogenicity, antimicrobial resistance and other activities.

## KDO2-lipid A biosynthesis, Raetz pathway, LpxL-LpxM type (module M00060, partly present)
1. UDP-N-acetyl-alpha-D-glucosamine => UDP-3-O-(3-hydroxytetradecanoyl)-N-acetylglucosamine. (3R)-3-Hydroxytetradecanoyl-[acyl-carrier protein] + UDP-N-acetyl-alpha-D-glucosamine <=> Acyl-carrier protein + UDP-3-O-(3-hydroxytetradecanoyl)-N-acetylglucosamine (R04567, EC 2.3.1.129). Catalysed by UDP-N-acetylglucosamine acyltransferase: lpxA (AB3N61_01530).
2. UDP-3-O-(3-hydroxytetradecanoyl)-N-acetylglucosamine => UDP-3-O-(3-hydroxytetradecanoyl)-D-glucosamine. UDP-3-O-(3-hydroxytetradecanoyl)-N-acetylglucosamine + H2O <=> UDP-3-O-(3-hydroxytetradecanoyl)-D-glucosamine + Acetate (R04587, EC 3.5.1.108). Catalysed by UDP-3-O-[3-hydroxymyristoyl] N-acetylglucosamine deacetylase: lpxC (AB3N61_09615).
3. UDP-3-O-(3-hydroxytetradecanoyl)-D-glucosamine => UDP-2,3-bis(3-hydroxytetradecanoyl)glucosamine. UDP-3-O-(3-hydroxytetradecanoyl)-D-glucosamine + (3R)-3-Hydroxytetradecanoyl-[acyl-carrier protein] <=> UDP-2,3-bis(3-hydroxytetradecanoyl)glucosamine + Acyl-carrier protein (R04550, EC 2.3.1.191). Catalysed by UDP-3-O-[3-hydroxymyristoyl] glucosamine N-acyltransferase: lpxD (AB3N61_16940).
4. UDP-2,3-bis(3-hydroxytetradecanoyl)glucosamine => Lipid X. Reaction R04549.
5. UDP-2,3-bis(3-hydroxytetradecanoyl)glucosamine + Lipid X => Lipid A disaccharide. UDP-2,3-bis(3-hydroxytetradecanoyl)glucosamine + Lipid X <=> UDP + Lipid A disaccharide (R04606, EC 2.4.1.182). Catalysed by lipid-A-disaccharide synthase: lpxB (AB3N61_11820).
6. Lipid A disaccharide => 2,3,2'3'-Tetrakis(3-hydroxytetradecanoyl)-D-glucosaminyl-1,6-beta-D-glucosamine 1,4'-bisphosphate. ATP + Lipid A disaccharide <=> ADP + 2,3,2'3'-Tetrakis(3-hydroxytetradecanoyl)-D-glucosaminyl-1,6-beta-D-glucosamine 1,4'-bisphosphate (R04657, EC 2.7.1.130). Catalysed by tetraacyldisaccharide 4'-kinase: lpxK (AB3N61_15265).
7. 2,3,2'3'-Tetrakis(3-hydroxytetradecanoyl)-D-glucosaminyl-1,6-beta-D-glucosamine 1,4'-bisphosphate => 3-Deoxy-D-manno-octulosonyl-lipid IV(A). Reaction R04658.
8. 3-Deoxy-D-manno-octulosonyl-lipid IV(A) => KDO2-lipid IVA. Reaction R05074.
9. KDO2-lipid IVA => Lauroyl-KDO2-lipid IV(A). Reaction R05146.
10. Lauroyl-KDO2-lipid IV(A) => KDO2-lipid A. Reaction R05075.

## Other genes on the map
  AB3N61_06235: glycosyltransferase family 9 protein [K02843; EC 2.4.99.24]
